OB12G10410 targets
Oryza brachyantha, PlantRegMap

Method: promoter motif matches that lie in conserved elements or pass the FunTFBS conservation filter

Targets with a functional binding site (FunTFBS) (9):
OB08G27720, OB01G53060, OB06G32380, OB08G29030, OB10G17310, OB12G17380, OB11G27400, OB10G13790, OB02G45450

Targets with a motif in a conserved element (62):
OB01G50230, OB07G29480, EPlOBRG00000000799, EPlOBRG00000002105, OB11G13840, OB02G15410, OB08G21640, OB09G13310, EPlOBRG00000001299, OB01G21190, OB09G10440, OB05G32070, OB0086G10010, OB03G26320, OB01G50760, OB08G26680, OB05G16660, OB08G12170, OB07G30270, OB03G42520, EPlOBRG00000000683, OB12G22580, OB05G32080, OB07G29990, EPlOBRG00000000762,
OB03G14340, OB04G30260, OB09G15590, EPlOBRG00000001584, OB09G25810, OB03G13780, OB12G12380, OB04G35420, OB07G11390, EPlOBRG00000000535, OB02G23840, OB10G22900, OB02G16500, OB03G17340, OB07G23880, OB04G27390, OB03G41150, OB09G10420, OB03G13170, EPlOBRG00000000702, OB09G19400, OB03G22440, EPlOBRG00000000921, OB02G23230, OB01G24870,
OB05G25910, OB12G16870, OB08G20680, OB03G15450, OB09G10570, OB06G31630, OB05G10430, OB04G14950, OB01G49960, OB02G18230, OB03G25120, OB02G15630
